Organism: Pseudorhodoplanes sinuspersici. Proteins placed by automatic annotation (unreviewed entries).

Sub-pathway: FMN from riboflavin (ATP route)
Step 1 of 1: riboflavin kinase (EC 2.7.1.26); FAD synthase (EC 2.7.7.2). Genes: CAK95_13280 (A0A1W6ZRQ8)
  riboflavin + ATP = FMN + ADP + H(+) [RHEA:14357]
  FMN + ATP + H(+) = FAD + diphosphate [RHEA:17237]

Pathway: FMN biosynthesis (cofactor biosynthesis) in Pseudorhodoplanes sinuspersici.
